gene10501-v1.0-hybrid targets
Fragaria vesca, PlantRegMap

Method: promoter motif matches that lie in conserved elements or pass the FunTFBS conservation filter

Targets with a motif in a conserved element (20):
gene12528-v1.0-hybrid, gene24677-v1.0-hybrid, gene30625-v1.0-hybrid, gene26825-v1.0-hybrid, gene26714-v1.0-hybrid, gene00738-v1.0-hybrid, gene19349-v1.0-hybrid, gene22164-v1.0-hybrid, gene19351-v1.0-hybrid, gene26826-v1.0-hybrid, gene14195-v1.0-hybrid, gene02568-v1.0-hybrid, gene22662-v1.0-hybrid, gene05384-v1.0-hybrid, gene08868-v1.0-hybrid, gene27808-v1.0-hybrid, gene11352-v1.0-hybrid, gene24678-v1.0-hybrid, gene22661-v1.0-hybrid, gene25733-v1.0-hybrid
